Organism: Durio zibethinus
Source: MapMan bin assignment (PLAZA 5.0)

Genes assigned to this bin (2):
- Duzib160G0522
- Duzib235G1539

MapMan bin: Vesicle trafficking > Golgi-ER retrograde trafficking > Coat protein I (COPI) coatomer machinery > coat protein complex > subunit epsilon
Identifier: 22.2.1.1.3
Parent bin: Vesicle trafficking > Golgi-ER retrograde trafficking > Coat protein I (COPI) coatomer machinery > coat protein complex
